# Cornified envelope formation - Aquila chrysaetos chrysaetos (golden eagle)
KEGG pathway achc04382
Organism: Aquila chrysaetos chrysaetos (golden eagle) (Eukaryotes > Animals > Birds > Accipitriformes)
Genes are placed on KEGG's reference pathway by orthology. The organism may not use every step.
Class: Organismal Systems > Development and regeneration

[Interactions and regulation (reference wiring, genes placed by orthology)]
- Ultra-long-chain omega-hydroxy fatty acid binds the complex of KRT8 group (KRT8, 115350947 [KRT2], 115351054 [KRT2], 115351055 [KRT2], 115351056 [KRT2], 115351057 [KRT2], 115351058 [KRT2], 115351059 [KRT2], 115351060 [KRT2], 115351061 [KRT2], 115351062 [KRT2], 115351063 [KRT2], 115351066 [KRT2], 115351076 [KRT2]) + 115340610 [DSG2]/115340792 [DSG4].

[Genes]
- JUP (115344411): junction plakoglobin [K10056]
- PKP1 (115335442): plakophilin-1 [K10387]
- PKP2 (115352712): plakophilin-2 [K12642]
- CLDN2 (115333507): claudin-2 [K06087]
- CLDN34 (115334651): claudin-34 [K06087]
- 115336381: uncharacterized protein LOC115336381 [K06087]
- CLDN7 (115338357): LOW QUALITY PROTEIN: claudin-7 [K06087]
- CLDN12 (115339702): claudin-12 [K06087]
- CLDN23 (115343024): claudin-23 [K06087]
- 115343062: claudin-16-like [K06087]
- CLDN19 (115343351): claudin-19 [K06087]
- CLDN14 (115343794): claudin-14 [K06087]
- 115343798: claudin-8-like isoform X1 [K06087]
- 115344135: claudin-8-like [K06087]
- CLDN20 (115344658): claudin-20 [K06087]
- CLDN25 (115344889): putative claudin-25 [K06087]
- CLDN5 (115346395): claudin-5 [K06087]
- CLDN18 (115347348): claudin-18 isoform X1 [K06087]
- CLDN1 (115347458): claudin-1 [K06087]
- CLDN11 (115347592): claudin-11 [K06087]
- 115347613: claudin-19-like isoform X1 [K06087]
- 115347619: claudin-4-like isoform X1 [K06087]
- 115347620: LOW QUALITY PROTEIN: claudin-4-like [K06087]
- CLDN16 (115347667): claudin-16 isoform X1 [K06087]
- CLDN3 (115347684): LOW QUALITY PROTEIN: claudin-3 [K06087]
- CLDN10 (115350772): claudin-10 isoform X1 [K06087]
- 115353000: claudin-22-like [K06087]
- OCLN (115349171): occludin [K06088]
- TJP1 (115342270): tight junction protein ZO-1 isoform X1 [K05701]
- 115340610: desmoglein-2-like [K07597]
- 115340792: desmoglein-1-like [K07599]
- DSP (115353040): desmoplakin isoform X1 [K10381]
- 115350947: keratin, type II cytoskeletal-like [K07605]
- 115351054: keratin, type II cytoskeletal 4-like [K07605]
- 115351055: keratin, type II cytoskeletal 4-like [K07605]
- 115351056: keratin, type II cytoskeletal 6A-like [K07605]
- 115351057: LOW QUALITY PROTEIN: keratin, type II cytoskeletal 4-like [K07605]
- 115351058: keratin, type II cytoskeletal 6A-like [K07605]
- 115351059: keratin, type II cytoskeletal 5-like [K07605]
- 115351060: keratin, type II cytoskeletal 5-like [K07605]
- 115351061: keratin, type II cytoskeletal 6A-like isoform X1 [K07605]
- 115351062: keratin, type II cytoskeletal cochleal-like isoform X1 [K07605]
- 115351063: keratin, type II cytoskeletal 80-like [K07605]
- KRT8 (115351064): keratin, type II cytoskeletal 8 isoform X1 [K07605]
- 115351066: keratin, type II cuticular Hb4-like [K07605]
- 115351076: keratin, type II cytoskeletal 5-like [K07605]
- 115344415: keratin, type I cytoskeletal 13-like [K07604]
- 115344416: keratin, type I cytoskeletal 13-like [K07604]
- 115344421: keratin, type I cytoskeletal 12-like [K07604]
- 115344422: keratin, type I cytoskeletal 13-like [K07604]
- 115344423: keratin, type I cytoskeletal 14 [K07604]
- 115344424: keratin, type I cytoskeletal 19-like [K07604]
- 115344425: keratin, type I cytoskeletal 15-like [K07604]
- 115344426: LOW QUALITY PROTEIN: keratin, type I cytoskeletal 14-like [K07604]
- 115344427: keratin, type I cytoskeletal 19-like [K07604]
- 115344428: keratin, type I cytoskeletal 13-like [K07604]
- 115344429: keratin, type I cytoskeletal 13-like [K07604]
- KRT23 (115344431): keratin, type I cytoskeletal 23 [K07604]
- 115344433: keratin, type I cytoskeletal 19 [K07604]
- 115344440: keratin, type I cytoskeletal 20-like [K07604]
- KRT18 (115351068): keratin, type I cytoskeletal 18 [K07604]
- PLEC (115340257): plectin isoform X5 [K10388]
- DST (115351284): dystonin isoform X1 [K10382]
- COL17A1 (115348549): collagen alpha-1(XVII) chain [K07603]
- ITGA6 (115342642): integrin alpha-6 isoform X1 [K06485]
- ITGB4 (115341344): integrin beta-4 isoform X1 [K06525]
- LAMA5 (115338771): laminin subunit alpha-5 isoform X1 [K06240]
- LAMA3 (115340547): laminin subunit alpha-3 isoform X1 [K06240]
- LAMB3 (115335073): laminin subunit beta-3 isoform X1 [K06244]
- LAMC2 (115349362): laminin subunit gamma-2 [K06246]
- COL4A6 (115333514): collagen alpha-6(IV) chain isoform X1 [K06237]
- COL4A5 (115333515): collagen alpha-5(IV) chain isoform X1 [K06237]
- COL4A2 (115334510): collagen alpha-2(IV) chain [K06237]
- COL4A1 (115334511): collagen alpha-1(IV) chain [K06237]
- COL4A3 (115347688): collagen alpha-3(IV) chain isoform X1 [K06237]
- COL4A4 (115347689): collagen alpha-4(IV) chain [K06237]
- COL7A1 (115353778): LOW QUALITY PROTEIN: collagen alpha-1(VII) chain [K16628]
- EVPL (115342127): envoplakin [K10383]
- PPL (115335709): periplakin [K10386]
- 115340063: protein-glutamine gamma-glutamyltransferase 5-like [K05622; EC 2.3.2.13]
- TGM1 (115337623): protein-glutamine gamma-glutamyltransferase K [K05619; EC 2.3.2.13]
- TCHH (115345903): trichohyalin [K18626]
- 115339316: protein-glutamine gamma-glutamyltransferase E-like isoform X1 [K05620; EC 2.3.2.13]
- S100A1 (115345308): protein S100-A1 [K23758]
- 115345307: protein S100-A4-like [K23761]
- 115345313: protein S100-A4-like [K23761]
- 115345306: protein MRP-126-like [K21128]
- 115345310: protein S100-A7-like [K21128]
- S100A10 (115345948): protein S100-A10 isoform X1 [K17274]
- S100A13 (115345315): protein S100-A13 [K23765]
- S100A11 (115345575): protein S100-A11 [K23765]
- 115345314: protein S100-A14-like [K23767]
- S100A16 (115345311): protein S100-A16 [K23768]
- ELOVL1 (115349101): elongation of very long chain fatty acids protein 1 [K10247; EC 2.3.1.199]
- 115352364: elongation of very long chain fatty acids protein 4-like isoform X1 [K10249; EC 2.3.1.199]
- ELOVL4 (115353886): elongation of very long chain fatty acids protein 4 isoform X1 [K10249; EC 2.3.1.199]
- 115348254: cytochrome P450 4F22 isoform X1 [K17731; EC 1.14.14.177]
- SLC27A4 (115335322): long-chain fatty acid transport protein 4 [K08745; EC 6.2.1.-]
- SLC27A1 (115348523): long-chain fatty acid transport protein 1 [K08745; EC 6.2.1.-]
- SPTLC2 (115333928): serine palmitoyltransferase 2 [K00654; EC 2.3.1.50]
- SPTLC1 (115337372): serine palmitoyltransferase 1 isoform X1 [K00654; EC 2.3.1.50]
- SPTLC3 (115345111): serine palmitoyltransferase 3 isoform X1 [K00654; EC 2.3.1.50]
- KDSR (115352984): 3-ketodihydrosphingosine reductase [K04708; EC 1.1.1.102]
- CERS3 (115341326): ceramide synthase 3 isoform X1 [K24622; EC 2.3.1.297, 2.3.1.298]
- PNPLA1 (115335218): omega-hydroxyceramide transacylase isoform X1 [K16813; EC 2.3.1.296]
- ABHD5 (115339301): 1-acylglycerol-3-phosphate O-acyltransferase ABHD5 isoform X1 [K13699; EC 2.3.1.51]
- UGCG (115336950): ceramide glucosyltransferase [K00720; EC 2.4.1.80]
- ABCA12 (115343197): ATP-binding cassette sub-family A member 12 [K05646]
- TMEM79 (115345382): transmembrane protein 79 [K28333]
- 115337612: hydroperoxide isomerase ALOXE3-like [K18684; EC 4.2.1.152, 5.4.4.7]
- 115337613: hydroperoxide isomerase ALOXE3-like [K18684; EC 4.2.1.152, 5.4.4.7]
- EPHX2 (115351280): bifunctional epoxide hydrolase 2 isoform X1 [K08726; EC 3.3.2.10, 3.1.3.76]
- 115346293: lysosomal acid glucosylceramidase-like isoform X1 [K01201; EC 3.2.1.45]
- 115346296: lysosomal acid glucosylceramidase-like [K01201; EC 3.2.1.45]
- GBA2 (115337085): non-lysosomal glucosylceramidase [K17108; EC 3.2.1.45]
- PPP2CA (115334090): serine/threonine-protein phosphatase 2A catalytic subunit alpha isoform [K04382; EC 3.1.3.16]
- PPP2CB (115344800): serine/threonine-protein phosphatase 2A catalytic subunit beta isoform [K04382; EC 3.1.3.16]
- PPP2R1A (115337560): serine/threonine-protein phosphatase 2A 65 kDa regulatory subunit A alpha isoform [K03456]
- PPP2R2B (115334071): serine/threonine-protein phosphatase 2A 55 kDa regulatory subunit B beta isoform isoform X1 [K04354]
- PPP2R2D (115347988): serine/threonine-protein phosphatase 2A 55 kDa regulatory subunit B delta isoform isoform X1 [K04354]
- PPP2R2C (115349011): protein phosphatase 2, regulatory subunit B, gamma isoform X1 [K04354]
- PPP2R2A (115350071): serine/threonine-protein phosphatase 2A 55 kDa regulatory subunit B alpha isoform isoform X1 [K04354]
- PPP2R3C (115333333): serine/threonine-protein phosphatase 2A regulatory subunit B'' subunit gamma isoform X2 [K11583]
- PPP2R3B (115334476): serine/threonine-protein phosphatase 2A regulatory subunit B'' subunit beta isoform X1 [K11583]
- PPP2R3A (115346803): serine/threonine-protein phosphatase 2A regulatory subunit B'' subunit alpha isoform X1 [K11583]
- PPP2R5A (115350007): serine/threonine-protein phosphatase 2A 56 kDa regulatory subunit alpha isoform isoform X1 [K11584]
- PPP2R5E (115350245): serine/threonine-protein phosphatase 2A 56 kDa regulatory subunit epsilon isoform isoform X1 [K11584]
- PPP2R5D (115350525): serine/threonine-protein phosphatase 2A 56 kDa regulatory subunit delta isoform isoform X1 [K11584]
- PPP2R5C (115352843): serine/threonine-protein phosphatase 2A 56 kDa regulatory subunit gamma isoform isoform X1 [K11584]
- FURIN (115341756): furin [K01349; EC 3.4.21.75]
- PCSK6 (115341773): proprotein convertase subtilisin/kexin type 6 isoform X1 [K08672; EC 3.4.21.-]
- PRSS8 (115338560): prostasin [K08664; EC 3.4.21.-]
- ST14 (115344948): suppressor of tumorigenicity 14 protein isoform X1 [K08670; EC 3.4.21.109]
- 115342888: protein-arginine deiminase type-1-like [K01481; EC 3.5.3.15]
- 115343187: protein-arginine deiminase type-3-like isoform X1 [K01481; EC 3.5.3.15]
- 115343407: protein-arginine deiminase type-2-like [K01481; EC 3.5.3.15]
- CAPN1 (115338336): calpain-1 catalytic subunit [K01367; EC 3.4.22.52]
- CAPN11 (115350221): calpain-11 [K01367; EC 3.4.22.52]
- BLMH (115347444): bleomycin hydrolase [K01372; EC 3.4.22.40]
- HAL (115336326): histidine ammonia-lyase [K01745; EC 4.3.1.3]
